3,4-dihydroxybenzoate biosynthesis in Marinomonas hwangdonensis

Class: Aromatic compound metabolism. Proteins placed by automatic annotation (unreviewed entries).

Sub-pathway: 3,4-dihydroxybenzoate from 3-dehydroquinate
Step 2 of 2: 3-dehydroshikimate dehydratase (EC 4.2.1.118). Genes: EBI00_05880 (A0A3M8Q8P1)
  3-dehydroshikimate = 3,4-dihydroxybenzoate + H2O [RHEA:24848]
